GMP biosynthesis in Legionella longbeachae NSW150

Class: Purine metabolism. Proteins placed by automatic annotation (unreviewed entries).

Sub-pathway: GMP from XMP (L-Gln route)
Step 1 of 1: GMP synthase (glutamine-hydrolyzing) (EC 6.3.5.2). Genes: guaA (LLO_2251, D3HJR0)
  XMP + L-glutamine + ATP + H2O = GMP + L-glutamate + AMP + diphosphate + 2 H(+) [RHEA:11680]
